EMBL GEMs Ornithinibacillus californiensis DSM 16628: Fatty Acid Degradation
Organism: Ornithinibacillus californiensis DSM 16628
3 reactions and 7 genes.
The model file names no subsystems; reactions are grouped by the subsystem or pathway that their identifiers have in BiGG, VMH, KEGG or MetaCyc, so a group may be only a fragment of its pathway.

reaction | equation | compartment | EC | gene rule | PMID
Acyl-CoA dehydrogenase (butanoyl-CoA) | Crotonoyl-CoA + H+ + Nicotinamide adenine dinucleotide - reduced -> Butanoyl-CoA + Nicotinamide adenine dinucleotide | cytosol | 1.3.99.2 | WP_047983705.1 or WP_047983812.1 or WP_047983813.1 or WP_047985232.1 | -
Acyl-CoA dehydrogenase (hexanoyl-CoA) | H+ + Trans-Hex-2-enoyl-CoA + Nicotinamide adenine dinucleotide - reduced -> Hexanoyl-CoA (n-C6:0CoA) + Nicotinamide adenine dinucleotide | cytosol | 1.3.1.44 | WP_047983812.1 or WP_047983813.1 | -
Fatty acid  CoA ligase  tetradecanoate | ATP + Coenzyme A + Tetradecanoate (n-C14:0) -> AMP + Diphosphate + Tetradecanoyl-CoA (n-C14:0CoA) | cytosol | - | WP_047982914.1 or WP_047983093.1 or WP_047985029.1 | -